A KEGG organism pathway
Organism: Temnothorax nylanderi (Eukaryotes > Animals > Insects > Hymenoptera)
Genes are placed on KEGG's reference pathway by orthology. The organism may not use every step.
Only part of this genome's gene assignments is listed here.

[Genes]
  Skpa (139776603): S-phase kinase-associated protein 1 [K03094]
  Ckiibeta (139770123): casein kinase II subunit beta [K03115]
  139771314: E1A/CREB-binding protein [K04498; EC 2.3.1.48]
  Dp (139777189): transcription factor Dp-1 [K04683]
  139775014: histone deacetylase 1/2 [K06067; EC 3.5.1.98]
  Hdac1 (139776661): histone deacetylase 1/2 [K06067; EC 3.5.1.98]
  Eff (139777449): ubiquitin-conjugating enzyme E2 D [K06689; EC 2.3.2.23]
  139780252: transcription factor YY [K09201]
  Sce (139776031): E3 ubiquitin-protein ligase RNF1/2 [K10695; EC 2.3.2.27]
  Caf1-55 (139771376): histone-binding protein RBBP4 [K10752]
  E(z) (139780590): [histone H3]-lysine27 N-trimethyltransferase EZH2 [K11430; EC 2.1.1.356]
  139779621: polycomb protein EED [K11462]
  Rybp (139780256): YY1-associated factor 2 [K11468]
  Pcl (139770288): metal regulatory transcription factor 2 [K11485]
  Usp7 (139773690): ubiquitin carboxyl-terminal hydrolase 7 [K11838; EC 3.4.19.12]
  Wds (139774023): COMPASS component SWD3 [K14963]

Name of this pathway: Polycomb repressive complex - Temnothorax nylanderi
KEGG pathway tny03083
Class: Genetic Information Processing > Chromosome
